Predicted complex CELA3B-SERPINB1
Organism: Homo sapiens
Complex Portal accession: CPX-21524

Components:
- CELA3B (Chymotrypsin-like elastase family member 3B, UniProt P08861)
- SERPINB1 (Leukocyte elastase inhibitor, UniProt P30740)

hu.MAP: huMAP3_02808.1
Evidence: machine learning method evidence used in automatic assertion (ECO:0008004)